Tetrahydrofolate interconversion in Rubellimicrobium mesophilum DSM 19309

Class: One-carbon metabolism. Proteins placed by automatic annotation (unreviewed entries).

Member: glycine hydroxymethyltransferase (EC 2.1.2.1); D-alanine 2-hydroxymethyltransferase (EC 2.1.2.7). Genes: glyA (Rumeso_01387, A0A017HRA9), glyA (Rumeso_01392, A0A017HRB5), glyA (Rumeso_00301, A0A017HVE0)
  (6R)-5,10-methylene-5,6,7,8-tetrahydrofolate + glycine + H2O = (6S)-5,6,7,8-tetrahydrofolate + L-serine [RHEA:15481]
  (6R)-5,10-methylene-5,6,7,8-tetrahydrofolate + D-alanine + H2O = 2-methylserine + (6S)-5,6,7,8-tetrahydrofolate [RHEA:10064]
Member: methylenetetrahydrofolate reductase (NADH) (EC 1.5.1.54); methylenetetrahydrofolate reductase [NAD(P)H] (EC 1.5.1.20). Genes: Rumeso_01931 (A0A017HQC5)
  (6S)-5-methyl-5,6,7,8-tetrahydrofolate + NAD(+) = (6R)-5,10-methylene-5,6,7,8-tetrahydrofolate + NADH + H(+) [RHEA:19821]
Member: formate--tetrahydrofolate ligase (EC 6.3.4.3). Genes: fhs (Rumeso_00471, A0A017HW05)
  (6S)-5,6,7,8-tetrahydrofolate + formate + ATP = (6R)-10-formyltetrahydrofolate + ADP + phosphate [RHEA:20221]
Member: methylenetetrahydrofolate dehydrogenase (NADP(+)) (EC 1.5.1.5); methenyltetrahydrofolate cyclohydrolase (EC 3.5.4.9). Genes: folD (Rumeso_00472, A0A017HUC9)
  (6R)-5,10-methylene-5,6,7,8-tetrahydrofolate + NADP(+) = (6R)-5,10-methenyltetrahydrofolate + NADPH [RHEA:22812]
  (6R)-5,10-methenyltetrahydrofolate + H2O = (6R)-10-formyltetrahydrofolate + H(+) [RHEA:23700]
